MapMan bin: RNA processing > RNA export > receptor-mediated nuclear transport > cargo adapter protein activities > trimethylguanosine-capped RNA import adaptor (Snurportin)
Species: Manihot esculenta
Database: MapMan bin assignment (MapMan store resource 540)
Identifier: 16.3.1.2.1
Parent bin: RNA processing > RNA export > receptor-mediated nuclear transport > cargo adapter protein activities

Genes assigned to this bin (1):
- LOC110600344 (snurportin-1)
